Organism: Daucus carota
Source: MapMan bin assignment (PLAZA 5.0)

NET-type nexus protein families (12):
DCAR_000506, DCAR_002264, DCAR_003446, DCAR_005860, DCAR_009559, DCAR_011663, DCAR_012427, DCAR_012500, DCAR_021171, DCAR_024179, DCAR_030679, DCAR_030791

MapMan bin: Cytoskeleton organisation > microfilament network > actin-membrane compartment interaction
Identifier: 20.2.5
Parent bin: Cytoskeleton organisation > microfilament network
Child terms with annotated genes: Cytoskeleton organisation > microfilament network > actin-membrane compartment interaction > NET-type actin-membrane nexus protein families (12)
